Organism: Arabidopsis thaliana
Source: MapMan bin assignment (Mercator4 X4, Ensembl Plants 39)

Genes assigned to this bin (3):
- AT1G74870 (RING/U-box superfamily protein)
- AT5G62910 (RING/U-box superfamily protein)
- AT3G48070 (RING/U-box superfamily protein)

MapMan bin: Protein degradation > peptide tagging > Ubiquitin (UBQ)-anchor addition (ubiquitylation) > UBQ-ligase E3 activities > RING-domain E3 ligase activities > RING-C2-type E3 ligase
Identifier: 19.4.1.5.3.1
Parent bin: Protein degradation > peptide tagging > Ubiquitin (UBQ)-anchor addition (ubiquitylation) > UBQ-ligase E3 activities > RING-domain E3 ligase activities
